One subsystem of Hypericibacter-adhaerens (paromita98/RECONSTRUCTION-OF-GENOME-SCALE-METABOLIC-MODEL), a genome-scale metabolic model of Hypericibacter adhaerens: 5 reactions and 2 genes.

reaction | equation | compartment | EC | gene rule | PMID
L-Serine hydro-lyase (adding homocysteine) | L-Serine + Homocysteine ⇌ H2O + Cystathionine | cytosol | 4.2.1.22, 4.2.1.21 | NZ_CP042582_1_2003125_2001788 | -
L-Serine hydro-lyase (adding homocysteine) | L-Serine + Selenohomocysteine ⇌ H2O + Selenocystathionine | cytosol | 4.2.1.22, 4.2.1.21 | NZ_CP042582_1_2003125_2001788 | -
L-serine hydro-lyase (adding homocysteine; L-cystathionine-forming) | L-Serine + Homocysteine ⇌ H2O + (2R)-2-azaniumyl-4-{[(2R)-2-azaniumyl-2-carboxylatoethyl]sulfanyl}butanoate | cytosol | 4.2.1.22, 4.2.1.21 | NZ_CP042582_1_2003125_2001788 | -
L-cysteine hydrogen-sulfide-lyase (adding sulfite; L-cysteate-forming) | Sulfite + L-Cysteine → H+ + H2S + L-Cysteate | cytosol | 4.4.1.10 | NZ_CP042582_1_5338721_5337408 | -
L-serine hydro-lyase (adding hydrogen sulfide, L-cysteine-forming) | H+ + L-Serine + H2S ⇌ H2O + L-Cysteine | cytosol | 4.2.1.22, 4.2.1.21 | NZ_CP042582_1_2003125_2001788 | -

Subsystem: PWY-8359